MapMan bin: Phytohormone action > gibberellin > biosynthesis > gibberellin 3-oxidase
Species: Aegilops tauschii
Database: MapMan bin assignment (PLAZA 5.0)
Identifier: 11.6.1.6
Parent bin: Phytohormone action > gibberellin > biosynthesis

Genes assigned to this bin (1):
- AET3Gv20269500
